Phosphatidylethanolamine biosynthesis in Modestobacter roseus

Class: Phospholipid metabolism. Proteins placed by automatic annotation (unreviewed entries).

Sub-pathway: phosphatidylethanolamine from CDP-diacylglycerol
Step 2 of 2: phosphatidylserine decarboxylase (EC 4.1.1.65). Genes: psd (JD78_02594, A0A562ISS5)
  a 1,2-diacyl-sn-glycero-3-phospho-L-serine + H(+) = a 1,2-diacyl-sn-glycero-3-phosphoethanolamine + CO2 [RHEA:20828]
